# Chromatin organisation > DNA methylation > RNA-directed DNA methylation (RdDM) pathway > methyl-DNA-binding factor (SUVH2/9)

Organism: Triticum turgidum
Source: MapMan bin assignment (PLAZA 5.0)

Genes assigned to this bin (7):
TRITD1Av1G009680 TRITD1Bv1G013400 TRITD2Av1G109680 TRITD2Bv1G102320 TRITD3Av1G255770 TRITD4Av1G046570 TRITD4Bv1G121850

Identifier: 12.5.1.1
Parent bin: Chromatin organisation > DNA methylation > RNA-directed DNA methylation (RdDM) pathway
